Glycolysis in Flavobacterium sandaracinum

Class: Carbohydrate degradation. Proteins placed by automatic annotation (unreviewed entries).

Sub-pathway: D-glyceraldehyde 3-phosphate and glycerone phosphate from D-glucose
Step 2 of 4: glucose-6-phosphate isomerase (EC 5.3.1.9). Genes: pgi (E0F91_09950, A0A4R5CU90)
  alpha-D-glucose 6-phosphate = beta-D-fructose 6-phosphate [RHEA:11816]
Step 3 of 4: 6-phosphofructokinase (EC 2.7.1.11). Genes: pfkA (E0F91_12150, A0A4R5CRA7)
  beta-D-fructose 6-phosphate + ATP = beta-D-fructose 1,6-bisphosphate + ADP + H(+) [RHEA:16109]
Step 4 of 4: fructose-bisphosphate aldolase (EC 4.1.2.13). Genes: fbaA (E0F91_10630, A0A4R5D0I9)
  beta-D-fructose 1,6-bisphosphate = D-glyceraldehyde 3-phosphate + dihydroxyacetone phosphate [RHEA:14729]

Sub-pathway: D-glyceraldehyde 3-phosphate from glycerone phosphate
Step 1 of 1: triose-phosphate isomerase (EC 5.3.1.1). Genes: tpiA (E0F91_02045, A0A4R5D1H6)
  D-glyceraldehyde 3-phosphate = dihydroxyacetone phosphate [RHEA:18585]

Sub-pathway: pyruvate from D-glyceraldehyde 3-phosphate
Step 2 of 5: phosphoglycerate kinase (EC 2.7.2.3). Genes: pgk (E0F91_08760, A0A4R5D0D5)
  (2R)-3-phosphoglycerate + ATP = (2R)-3-phospho-glyceroyl phosphate + ADP [RHEA:14801]
Step 3 of 5: phosphoglycerate mutase (2,3-diphosphoglycerate-dependent) (EC 5.4.2.11); phosphoglycerate mutase (2,3-diphosphoglycerate-independent) (EC 5.4.2.12). Genes: gpmI (E0F91_13775, A0A4R5CR97)
  (2R)-2-phosphoglycerate = (2R)-3-phosphoglycerate [RHEA:15901]
Step 4 of 5: phosphopyruvate hydratase (EC 4.2.1.11). Genes: eno (E0F91_07505, A0A4R5CW75)
  (2R)-2-phosphoglycerate = phosphoenolpyruvate + H2O [RHEA:10164]
Step 5 of 5: pyruvate kinase (EC 2.7.1.40). Genes: pyk (E0F91_09995, A0A4R5CZ97)
  pyruvate + ATP = phosphoenolpyruvate + ADP + H(+) [RHEA:18157]
